Isopentenyl diphosphate biosynthesis via DXP pathway in Mesorhizobium muleiense

Class: Isoprenoid biosynthesis. Proteins placed by automatic annotation (unreviewed entries).

Sub-pathway: isopentenyl diphosphate from 1-deoxy-D-xylulose 5-phosphate
Step 3 of 6: 4-(cytidine 5'-diphospho)-2-C-methyl-D-erythritol kinase (EC 2.7.1.148). Genes: ispE (SAMN05428953_112111, A0A1G8ZSN3)
  4-CDP-2-C-methyl-D-erythritol + ATP = 4-CDP-2-C-methyl-D-erythritol 2-phosphate + ADP + H(+) [RHEA:18437]
Step 4 of 6: 2-C-methyl-D-erythritol 2,4-cyclodiphosphate synthase (EC 4.6.1.12); 2-C-methyl-D-erythritol 4-phosphate cytidylyltransferase (EC 2.7.7.60). Genes: ispDF (SAMN05428953_102188, A0A1G8LA45)
  4-CDP-2-C-methyl-D-erythritol 2-phosphate = 2-C-methyl-D-erythritol 2,4-cyclic diphosphate + CMP [RHEA:23864]
  2-C-methyl-D-erythritol 4-phosphate + CTP + H(+) = 4-CDP-2-C-methyl-D-erythritol + diphosphate [RHEA:13429]
Step 5 of 6: (E)-4-hydroxy-3-methylbut-2-enyl-diphosphate synthase (flavodoxin) (EC 1.17.7.3). Genes: ispG (SAMN05428953_105201, A0A1G8SFK7)
  (2E)-4-hydroxy-3-methylbut-2-enyl diphosphate + oxidized [flavodoxin] + H2O + 2 H(+) = 2-C-methyl-D-erythritol 2,4-cyclic diphosphate + reduced [flavodoxin] [RHEA:43604]
Step 6 of 6: 4-hydroxy-3-methylbut-2-enyl diphosphate reductase (EC 1.17.7.4). Genes: ispH (SAMN05428953_11240, A0A1G8ZHF9)
  dimethylallyl diphosphate + 2 oxidized [2Fe-2S]-[ferredoxin] + H2O = (2E)-4-hydroxy-3-methylbut-2-enyl diphosphate + 2 reduced [2Fe-2S]-[ferredoxin] + 2 H(+) [RHEA:24825]
  isopentenyl diphosphate + 2 oxidized [2Fe-2S]-[ferredoxin] + H2O = (2E)-4-hydroxy-3-methylbut-2-enyl diphosphate + 2 reduced [2Fe-2S]-[ferredoxin] + 2 H(+) [RHEA:24488]
